MapMan bin: Secondary metabolism > terpenoids > terpene biosynthesis > triterpenoid synthase
Species: Brachypodium distachyon
Database: MapMan bin assignment (PLAZA 5.0)
Identifier: 9.1.4.3
Parent bin: Secondary metabolism > terpenoids > terpene biosynthesis

Genes assigned to this bin (10):
LOC100843778, LOC100824616, LOC100843581, LOC100844079, Bradi3g17507, LOC100827654, LOC100832780, LOC100843077, Bradi3g17512, LOC100835163
